A KEGG organism pathway
Organism: Streptomyces vinaceus (Prokaryotes > Bacteria > Actinomycetota > Streptomyces)
Projected from a reference pathway through KEGG orthologs, so not all of it need apply to this organism.

[Reaction sequence 1]
(1) 3-Phospho-D-glycerate => 3-Phosphonooxypyruvate. 3-Phospho-D-glycerate + NAD+ <=> 3-Phosphonooxypyruvate + NADH + H+ (R01513, EC 1.1.1.95). Catalysed by D-3-phosphoglycerate dehydrogenase / 2-oxoglutarate reductase: CP980_09905.
(2) 3-Phosphonooxypyruvate => O-Phospho-L-serine. O-Phospho-L-serine + 2-Oxoglutarate <=> 3-Phosphonooxypyruvate + L-Glutamate (R04173, EC 2.6.1.52). Catalysed by phosphoserine aminotransferase: serC (CP980_18970).
(3) O-Phospho-L-serine => L-Serine. O-Phospho-L-serine + H2O <=> L-Serine + Orthophosphate (R00582, EC 3.1.3.3). Catalysed by phosphoserine phosphatase: CP980_17120, serB (CP980_25745).

[Reaction sequence 2]
(1) 5-Amino-6-(1-D-ribitylamino)uracil => 5-Amino-5-(4-hydroxybenzyl)-6-(D-ribitylimino)-5,6-dihydrouracil. 5-Amino-6-(1-D-ribitylamino)uracil + L-Tyrosine + S-Adenosyl-L-methionine <=> 5-Amino-5-(4-hydroxybenzyl)-6-(D-ribitylimino)-5,6-dihydrouracil + Iminoglycine + L-Methionine + 5'-Deoxyadenosine (R12161, EC 2.5.1.147). Catalysed by FO synthase: CP980_19530.
(2) 5-Amino-5-(4-hydroxybenzyl)-6-(D-ribitylimino)-5,6-dihydrouracil => 7,8-Didemethyl-8-hydroxy-5-deazariboflavin. 5-Amino-5-(4-hydroxybenzyl)-6-(D-ribitylimino)-5,6-dihydrouracil + S-Adenosyl-L-methionine <=> 7,8-Didemethyl-8-hydroxy-5-deazariboflavin + Ammonia + L-Methionine + 5'-Deoxyadenosine (R12162, EC 4.3.1.32). Catalysed by FO synthase: CP980_19530.
(3) New starting compound: (2S)-2-Phospholactate => (2S)-Lactyl-2-diphospho-5'-guanosine. (2S)-2-Phospholactate + GTP <=> (2S)-Lactyl-2-diphospho-5'-guanosine + Diphosphate (R09397, EC 2.7.7.68). Catalysed by 2-phospho-L-lactate/phosphoenolpyruvate guanylyltransferase: cofC (CP980_09660).
(4) (2S)-Lactyl-2-diphospho-5'-guanosine + 7,8-Didemethyl-8-hydroxy-5-deazariboflavin => Coenzyme F420-0. 7,8-Didemethyl-8-hydroxy-5-deazariboflavin + (2S)-Lactyl-2-diphospho-5'-guanosine <=> Coenzyme F420-0 + GMP (R09398, EC 2.7.8.28). Catalysed by LPPG:FO 2-phospho-L-lactate transferase: CP980_20520.
(5) Coenzyme F420-0 => Coenzyme F420-1. Coenzyme F420-0 + GTP + L-Glutamate <=> Coenzyme F420-1 + GDP + Orthophosphate (R09399, EC 6.3.2.31). Catalysed by dehydro coenzyme F420 reductase / coenzyme F420-0:L-glutamate ligase / coenzyme F420-1:gamma-L-glutamate ligase: CP980_20515.
(6) Coenzyme F420-1 => Coenzyme F420. Coenzyme F420-1 + GTP + L-Glutamate <=> Coenzyme F420 + GDP + Orthophosphate (R09400, EC 6.3.2.34). Catalysed by dehydro coenzyme F420 reductase / coenzyme F420-0:L-glutamate ligase / coenzyme F420-1:gamma-L-glutamate ligase: CP980_20515.

[Reaction sequence 3 (genes listed for only part of it)]
(1) D-Ribulose 5-phosphate + Formaldehyde => D-arabino-Hex-3-ulose 6-phosphate. Reaction R05338. No gene is listed for this step.
(2) D-arabino-Hex-3-ulose 6-phosphate => D-Fructose 6-phosphate. Reaction R05339. No gene is listed for this step.
(3) D-Fructose 6-phosphate => D-Fructose 1,6-bisphosphate. ATP + D-Fructose 6-phosphate <=> ADP + D-Fructose 1,6-bisphosphate (R00756, EC 2.7.1.11). Catalysed by ATP-dependent phosphofructokinase / diphosphate-dependent phosphofructokinase: CP980_10390, CP980_24240, CP980_28675.
(4) D-Fructose 1,6-bisphosphate <=> D-Glyceraldehyde 3-phosphate. D-Fructose 1,6-bisphosphate <=> Glycerone phosphate + D-Glyceraldehyde 3-phosphate (R01068, EC 4.1.2.13). Catalysed by fructose-bisphosphate aldolase, class II: CP980_16065, CP980_29750.

[Further reactions]
  Glycine => L-Serine. 5,10-Methylenetetrahydrofolate + Glycine + H2O <=> Tetrahydrofolate + L-Serine (R00945, EC 2.1.2.1). Catalysed by glycine hydroxymethyltransferase: CP980_10130, CP980_10685, CP980_13240.
  2-Phospho-D-glycerate <=> Phosphoenolpyruvate. 2-Phospho-D-glycerate <=> Phosphoenolpyruvate + H2O (R00658, EC 4.2.1.11). Catalysed by enolase 1/2/3: CP980_20265.
  Phosphoenolpyruvate => Oxaloacetate. Orthophosphate + Oxaloacetate <=> H2O + Phosphoenolpyruvate + CO2 (R00345, EC 4.1.1.31). Catalysed by phosphoenolpyruvate carboxylase: CP980_20115.
  Oxaloacetate => (S)-Malate. (S)-Malate + NAD+ <=> Oxaloacetate + NADH + H+ (R00342, EC 1.1.1.37). Catalysed by malate dehydrogenase: CP980_13285.
  Acetate <=> Acetyl phosphate. ATP + Acetate <=> ADP + Acetyl phosphate (R00315, EC 2.7.2.1). Catalysed by acetate kinase: CP980_10400.
  Acetyl phosphate <=> Acetyl-CoA. Acetyl-CoA + Orthophosphate <=> CoA + Acetyl phosphate (R00230, EC 2.3.1.8). Catalysed by phosphate acetyltransferase: CP980_10395.
  Acetate <=> Acetyl-CoA. ATP + Acetate + CoA <=> AMP + Diphosphate + Acetyl-CoA (R00235, EC 6.2.1.1). Catalysed by acetyl-CoA synthetase: CP980_06910, acs (CP980_15765).
  (2R)-3-Sulfolactate => 3-Sulfopyruvate. (2R)-3-Sulfolactate + NAD+ <=> 3-Sulfopyruvate + NADH + H+ (R07136, EC 1.1.1.37). Catalysed by malate dehydrogenase: CP980_13285.
  3-Sulfopyruvate => Sulfoacetaldehyde. 3-Sulfopyruvate <=> Sulfoacetaldehyde + CO2 (R05774, EC 4.1.1.79). Catalysed by sulfopyruvate decarboxylase subunit alpha: CP980_29005; sulfopyruvate decarboxylase subunit beta: CP980_29010.
  D-Fructose 1,6-bisphosphate => D-Fructose 6-phosphate. D-Fructose 1,6-bisphosphate + H2O <=> D-Fructose 6-phosphate + Orthophosphate (R00762, EC 3.1.3.11). Catalysed by fructose-1,6-bisphosphatase II: glpX (CP980_12305).
  L-Serine => 5,10-Methylenetetrahydromethanopterin. L-Serine + 5,6,7,8-Tetrahydromethanopterin <=> 5,10-Methylenetetrahydromethanopterin + Glycine + H2O (R09099, EC 2.1.2.1). Catalysed by glycine hydroxymethyltransferase: CP980_10130, CP980_10685, CP980_13240.
  2-Phospho-D-glycerate <=> 3-Phospho-D-glycerate (R01518, EC 5.4.2.11). Catalysed by 2,3-bisphosphoglycerate-dependent phosphoglycerate mutase: CP980_18445.
  Phosphoenolpyruvate => Enolpyruvoyl-2-diphospho-5'-guanosine. Phosphoenolpyruvate + GTP <=> Enolpyruvoyl-2-diphospho-5'-guanosine + Diphosphate (R12646, EC 2.7.7.105). Catalysed by 2-phospho-L-lactate/phosphoenolpyruvate guanylyltransferase: cofC.
  Enolpyruvoyl-2-diphospho-5'-guanosine + 7,8-Didemethyl-8-hydroxy-5-deazariboflavin => Dehydro coenzyme F420-0. Enolpyruvoyl-2-diphospho-5'-guanosine + 7,8-Didemethyl-8-hydroxy-5-deazariboflavin <=> GMP + Dehydro coenzyme F420-0 (R12648, EC 2.7.8.28). Catalysed by LPPG:FO 2-phospho-L-lactate transferase: CP980_20520.
  Dehydro coenzyme F420-0 => Coenzyme F420-0. Coenzyme F420-0 + FMN <=> Dehydro coenzyme F420-0 + Reduced FMN (R12720, EC 1.3.8.17). Catalysed by dehydro coenzyme F420 reductase / coenzyme F420-0:L-glutamate ligase / coenzyme F420-1:gamma-L-glutamate ligase: CP980_20515.
  Formate => CO2. Formate + NAD+ <=> H+ + CO2 + NADH (R00519, EC 1.17.1.9). Catalysed by formate dehydrogenase subunit gamma: CP980_28765.
  S-(Hydroxymethyl)glutathione => S-Formylglutathione. S-(Hydroxymethyl)glutathione + NAD+ <=> S-Formylglutathione + NADH + H+ (R06983, EC 1.1.1.284). Catalysed by S-(hydroxymethyl)glutathione dehydrogenase / alcohol dehydrogenase: CP980_23395, CP980_26230.

[Compounds on the reference map, across all species]
CO2; Pyruvate; Acetyl-CoA; Acetate; Oxaloacetate; Glycine; Glyoxylate; Formate; L-Serine; Formaldehyde; Phosphoenolpyruvate; L-Tyrosine; D-Fructose 6-phosphate; Tetrahydrofolate; Glycerone phosphate; D-Glyceraldehyde 3-phosphate; Methanol; 5,10-Methylenetetrahydrofolate; (S)-Malate; Hydroxypyruvate; Glycerone; 3-Phospho-D-glycerate; D-Ribulose 5-phosphate; Methylamine; Acetyl phosphate; D-Xylulose 5-phosphate; CO; D-Glycerate; 2-Oxoadipate; D-Fructose 1,6-bisphosphate; Tyramine; Dimethylamine; Trimethylamine; Sulfoacetaldehyde; 2-Phospho-D-glycerate; Methanofuran; Coenzyme F420; Formylmethanofuran; O-Phospho-L-serine; S-Formylglutathione; N-Methyl-L-glutamate; Reduced coenzyme F420; Trimethylamine N-oxide; 5,6,7,8-Tetrahydromethanopterin; 5-Formyl-5,6,7,8-tetrahydromethanopterin; Methane; 3-Phosphonooxypyruvate; Coenzyme M; 2-(Methylthio)ethanesulfonate; 5,10-Methenyltetrahydromethanopterin; L-Malyl-CoA; 5,10-Methylenetetrahydromethanopterin; 5-Methyl-5,6,7,8-tetrahydromethanopterin; Coenzyme B; 5-Amino-6-(1-D-ribitylamino)uracil; Coenzyme M 7-mercaptoheptanoylthreonine-phosphate heterodisulfide; 3-Sulfopyruvate; D-arabino-Hex-3-ulose 6-phosphate; (2R)-O-Phospho-3-sulfolactate; (2R)-3-Sulfolactate; S-(Hydroxymethyl)glutathione; (R)-(Homo)2-citrate; 2-Oxopimelate; 2-Oxosuberate; 7-Oxoheptanoic acid; 7-Mercaptoheptanoic acid; 7-Mercaptoheptanoylthreonine; (-)-threo-Iso(homo)2-citrate; (R)-(Homo)3-citrate; (-)-threo-Iso(homo)3-citrate; 5-Methyl-H4SPT; Tetrahydrosarcinapterin; Coenzyme F420-3; Coenzyme F420-1; Coenzyme F420-0; 7,8-Didemethyl-8-hydroxy-5-deazariboflavin; (2S)-Lactyl-2-diphospho-5'-guanosine; (2S)-2-Phospholactate; cis-(Homo)2-aconitate; cis-(Homo)3-aconitate; gamma-Glutamyltyramine; (5-Formylfuran-3-yl)methyl phosphate; [5-(Aminomethyl)furan-3-yl]methyl phosphate; [5-(Aminomethyl)furan-3-yl]methyl diphosphate; (4-{4-[2-(gamma-L-Glutamylamino)ethyl]phenoxymethyl}furan-2-yl)methanamine; 5-Amino-5-(4-hydroxybenzyl)-6-(D-ribitylimino)-5,6-dihydrouracil; Dehydro coenzyme F420-0; Enolpyruvoyl-2-diphospho-5'-guanosine

This pathway is Methane metabolism - Streptomyces vinaceus.
KEGG pathway svn00680
Class: Metabolism > Energy metabolism

Methane is metabolized principally by methanotrophs and methanogens in the global carbon cycle. Methanotrophs consume methane as the only source of carbon, while methanogens produce methane as a metabolic byproduct. Methylotrophs, which are microorganisms that can obtain energy for growth by oxidizing one-carbon compounds, such as methanol and methane, are situated between methanotrophs and methanogens. Methanogens can obtain energy for growth by converting a limited number of substrates to methane under anaerobic conditions. Three types of methanogenic pathways are known: CO2 to methane, methanol to methane, and acetate to methane. Methanogens use 2-mercaptoethanesulfonate (CoM; coenzyme M) as the terminal methyl carrier in methanogenesis and have four enzymes for CoM biosynthesis. Coenzyme B-Coenzyme M heterodisulfide reductase (Hdr), requiring for the final reaction steps of methanogenic pathway, is divided into two types: cytoplasmic HdrABC in most methanogens and membrane-bound HdrED in Methanosarcina species. In methanotrophs and methyltrophs methane is oxidized to form formaldehyde, which is at the diverging point for further oxidation to CO2 for energy source and assimilation for biosynthesis. There are three pathways that convert formaldehyde to C2 or C3 compounds: serine pathway, ribulose monophosphate pathway, and xylulose monophosphate pathway. The first two pathways are found in prokaryotes and the third is found in yeast. As a special case of methylotrophs, various amines can be used as carbon sources in trimethylamine metabolism.

[Modules complete in this genome]
  Serine biosynthesis, glycerate-3P => serine (M00020)

[Related pathways]
  Glycolysis / Gluconeogenesis; Pentose phosphate pathway; Glycine, serine and threonine metabolism; Lysine biosynthesis; Glyoxylate and dicarboxylate metabolism; Other carbon fixation pathways; Riboflavin metabolism; Folate biosynthesis; Nitrogen metabolism; Sulfur metabolism
